A KEGG organism pathway
Organism: Corticium candelabrum (Eukaryotes > Animals > other Metazoa > Poriferans)
Genes are placed on KEGG's reference pathway by orthology. The organism may not use every step.
Only part of this genome's gene assignments is listed here.

## Reaction sequence 1 (genes listed for only part of it)
1) D-Fructose 6-phosphate + D-Glyceraldehyde 3-phosphate <=> D-Erythrose 4-phosphate + D-Xylulose 5-phosphate (R01067, EC 2.2.1.1). Catalysed by transketolase: 134197005.
2) D-Erythrose 4-phosphate + D-Fructose 6-phosphate <=> Sedoheptulose 7-phosphate + D-Glyceraldehyde 3-phosphate. Sedoheptulose 7-phosphate + D-Glyceraldehyde 3-phosphate <=> D-Erythrose 4-phosphate + D-Fructose 6-phosphate (R08575, EC 2.2.1.2). Catalysed by transaldolase: 134187337.
3) Sedoheptulose 7-phosphate + D-Glyceraldehyde 3-phosphate <=> D-Ribose 5-phosphate + D-Xylulose 5-phosphate (R01641, EC 2.2.1.1). Catalysed by transketolase: 134197005.
4) D-Xylulose 5-phosphate <=> D-Ribulose 5-phosphate. Reaction R01529.
5) D-Ribulose 5-phosphate <=> D-Ribose 5-phosphate. D-Ribose 5-phosphate <=> D-Ribulose 5-phosphate (R01056, EC 5.3.1.6). Catalysed by ribose 5-phosphate isomerase A: 134194936.

## Reaction sequence 2 (genes listed for only part of it)
1) beta-D-Glucose 6-phosphate => D-Glucono-1,5-lactone 6-phosphate. beta-D-Glucose 6-phosphate + NADP+ <=> D-Glucono-1,5-lactone 6-phosphate + NADPH + H+ (R02736, EC 1.1.1.363, 1.1.1.49). Catalysed by glucose-6-phosphate 1-dehydrogenase: 134197208; hexose-6-phosphate dehydrogenase: 134180947. Alternatively: beta-D-Glucose 6-phosphate + NAD+ <=> D-Glucono-1,5-lactone 6-phosphate + NADH + H+ (R10907, EC 1.1.1.363). Catalysed by glucose-6-phosphate 1-dehydrogenase: 134197208.
2) D-Glucono-1,5-lactone 6-phosphate => 6-Phospho-D-gluconate. D-Glucono-1,5-lactone 6-phosphate + H2O <=> 6-Phospho-D-gluconate (R02035, EC 3.1.1.31). Catalysed by 6-phosphogluconolactonase: 134178332; hexose-6-phosphate dehydrogenase: 134180947.
3) 6-Phospho-D-gluconate => D-Ribulose 5-phosphate. Reaction R01528 or R10221.
4) D-Ribulose 5-phosphate <=> D-Xylulose 5-phosphate. Reaction R01529.
5) From the product of step 3: D-Ribulose 5-phosphate <=> D-Ribose 5-phosphate. Reaction R01056 (134194936), as in step 5 of reaction sequence 1.
6) D-Ribose 5-phosphate + D-Xylulose 5-phosphate <=> Sedoheptulose 7-phosphate + D-Glyceraldehyde 3-phosphate. Reaction R01641 (134197005), as in step 3 of reaction sequence 1.
7) Sedoheptulose 7-phosphate + D-Glyceraldehyde 3-phosphate <=> D-Erythrose 4-phosphate + D-Fructose 6-phosphate. Reaction R08575 (134187337), as in step 2 of reaction sequence 1.
8) D-Erythrose 4-phosphate + D-Xylulose 5-phosphate <=> D-Fructose 6-phosphate + D-Glyceraldehyde 3-phosphate. Reaction R01067 (134197005), as in step 1 of reaction sequence 1.
9) D-Fructose 6-phosphate <=> alpha-D-Glucose 6-phosphate. alpha-D-Glucose 6-phosphate <=> D-Fructose 6-phosphate (R13199, EC 5.3.1.9). Catalysed by glucose-6-phosphate isomerase: 134189434.
10) alpha-D-Glucose 6-phosphate <=> beta-D-Glucose 6-phosphate (R02739, EC 5.3.1.9). Catalysed by glucose-6-phosphate isomerase: 134189434.

## Further reactions
D-Fructose 1,6-bisphosphate <=> D-Glyceraldehyde 3-phosphate. D-Fructose 1,6-bisphosphate <=> Glycerone phosphate + D-Glyceraldehyde 3-phosphate (R01068, EC 4.1.2.13). Catalysed by fructose-bisphosphate aldolase, class I: 134191911.
D-Ribose 5-phosphate <=> 5-Phospho-alpha-D-ribose 1-diphosphate. ATP + D-Ribose 5-phosphate <=> AMP + 5-Phospho-alpha-D-ribose 1-diphosphate (R01049, EC 2.7.6.1). Catalysed by ribose-phosphate pyrophosphokinase: 134192963.
D-Fructose 1,6-bisphosphate => D-Fructose 6-phosphate. D-Fructose 1,6-bisphosphate + H2O <=> D-Fructose 6-phosphate + Orthophosphate (R00762, EC 3.1.3.11). Catalysed by fructose-1,6-bisphosphatase I: 134191841.
alpha-D-Glucose 6-phosphate <=> beta-D-Fructose 6-phosphate (R02740, EC 5.3.1.9). Catalysed by glucose-6-phosphate isomerase: 134189434.
D-Gluconic acid => 6-Phospho-D-gluconate. ATP + D-Gluconic acid <=> ADP + 6-Phospho-D-gluconate (R01737, EC 2.7.1.12). Catalysed by gluconokinase: 134191996.
D-Glycerate => 2-Phospho-D-glycerate. D-Glycerate + ATP <=> 2-Phospho-D-glycerate + ADP (R08572, EC 2.7.1.165). Catalysed by glycerate 2-kinase: 134176817.
D-Glucono-1,5-lactone => D-Gluconic acid. D-Glucono-1,5-lactone + H2O <=> D-Gluconic acid (R01519, EC 3.1.1.17). Catalysed by gluconolactonase: 134197529.
D-Ribose <=> D-Ribose 5-phosphate. ATP + D-Ribose <=> ADP + D-Ribose 5-phosphate (R01051, EC 2.7.1.15). Catalysed by ribokinase: 134179308.
alpha-D-Ribose 1-phosphate <=> D-Ribose 5-phosphate (R01057, EC 5.4.2.2, 5.4.2.7). Catalysed by phosphoglucomutase: 134185722; phosphoglucomutase / phosphopentomutase: 134190424.
2-Deoxy-D-ribose 1-phosphate <=> 2-Deoxy-D-ribose 5-phosphate (R02749, EC 5.4.2.7). Catalysed by phosphoglucomutase / phosphopentomutase: 134190424.
Deoxyribose <=> 2-Deoxy-D-ribose 5-phosphate. 2-Deoxy-D-ribose 5-phosphate + ADP <=> Deoxyribose + ATP (R02750, EC 2.7.1.15). Catalysed by ribokinase: 134179308.

The pathway described above: Pentose phosphate pathway - Corticium candelabrum
KEGG pathway cclm00030
Class: Metabolism > Carbohydrate metabolism

## Modules complete in this genome
PRPP biosynthesis, ribose-5P => PRPP (M00005)
Pentose phosphate pathway, non-oxidative phase, fructose-6P => ribose-5P (M00007)
